Organism: Salegentibacter echinorum. Proteins placed by automatic annotation (unreviewed entries).

Sub-pathway: FAD from FMN
Step 1 of 1: FAD synthase (EC 2.7.7.2); riboflavin kinase (EC 2.7.1.26). Genes: SAMN05444483_105115 (A0A1M5HEC1)
  FMN + ATP + H(+) = FAD + diphosphate [RHEA:17237]
  riboflavin + ATP = FMN + ADP + H(+) [RHEA:14357]

Pathway: FAD biosynthesis (cofactor biosynthesis) in Salegentibacter echinorum.
